# Protein homeostasis > proteolysis > serine-type peptidase activities > S8-class protease (subtilisin) families > protease (SBT1)

Organism: Acer truncatum
Source: MapMan bin assignment (PLAZA 5.0)

Genes assigned to this bin (10):
Atru.chr1.4006 Atru.chr3.309 Atru.chr1.4023 Atru.chr1.594 Atru.chr1.3137 Atru.chr13.804 Atru.chr3.205 Atru.chr1.4116 Atru.chr5.1866 Atru.chr7.1716

Identifier: 19.4.2.1.1
Parent bin: Protein homeostasis > proteolysis > serine-type peptidase activities > S8-class protease (subtilisin) families
